# RNA processing > pre-mRNA splicing > U2-type-intron-specific major spliceosome > U2 small nuclear ribonucleoprotein particle (snRNP)

Organism: Fragaria vesca
Source: MapMan bin assignment (PLAZA 5.0)

RNA processing > pre-mRNA splicing > U2-type-intron-specific major spliceosome > U2 small nuclear ribonucleoprotein particle (snRNP) > protein factor (U2A) (1):
- FvH4_4g21991

RNA processing > pre-mRNA splicing > U2-type-intron-specific major spliceosome > U2 small nuclear ribonucleoprotein particle (snRNP) > snRNP-associated protein (SR140) (1):
FvH4_2g41230

RNA processing > pre-mRNA splicing > U2-type-intron-specific major spliceosome > U2 small nuclear ribonucleoprotein particle (snRNP) > U2AF pre-RNA splicing auxiliary factor heterodimer (6):
- FvH4_1g13680
- FvH4_1g18180
- FvH4_3g04890
- FvH4_3g29970
- FvH4_5g26450
- FvH4_6g17780

RNA processing > pre-mRNA splicing > U2-type-intron-specific major spliceosome > U2 small nuclear ribonucleoprotein particle (snRNP) > protein factor (U2B) (1):
FvH4_3g39900

RNA processing > pre-mRNA splicing > U2-type-intron-specific major spliceosome > U2 small nuclear ribonucleoprotein particle (snRNP) > splicing factor 3A complex (8):
FvH4_1g22860, FvH4_2g12040, FvH4_4g07440, FvH4_5g06370, FvH4_5g28470, FvH4_6g16880, FvH4_7g05370, FvH4_7g06390

RNA processing > pre-mRNA splicing > U2-type-intron-specific major spliceosome > U2 small nuclear ribonucleoprotein particle (snRNP) > splicing factor 3B complex (11):
FvH4_1g28630, FvH4_2g14010, FvH4_3g04740, FvH4_3g22750, FvH4_3g24440, FvH4_4g01940, FvH4_6g45300, FvH4_7g05750, FvH4_7g10600, FvH4_7g20980, FvH4_7g22430

RNA processing > pre-mRNA splicing > U2-type-intron-specific major spliceosome > U2 small nuclear ribonucleoprotein particle (snRNP) > pre-mRNA splicing factor (PHF5) (3):
FvH4_3g38910, FvH4_4g10642, FvH4_6g11260

RNA processing > pre-mRNA splicing > U2-type-intron-specific major spliceosome > U2 small nuclear ribonucleoprotein particle (snRNP) > pre-mRNA splicing factor (SPF30) (2):
FvH4_3g40414, FvH4_5g27830

RNA processing > pre-mRNA splicing > U2-type-intron-specific major spliceosome > U2 small nuclear ribonucleoprotein particle (snRNP) > pre-mRNA splicing factor (SPF31) (1):
- FvH4_5g27361

RNA processing > pre-mRNA splicing > U2-type-intron-specific major spliceosome > U2 small nuclear ribonucleoprotein particle (snRNP) > pre-mRNA splicing factor (SFPS/DRT111) (1):
FvH4_3g10030

RNA processing > pre-mRNA splicing > U2-type-intron-specific major spliceosome > U2 small nuclear ribonucleoprotein particle (snRNP) > pre-mRNA splicing factor (SF1) (2):
- FvH4_7g27230
- FvH4_6g31120

Identifier: 16.2.1.2
Parent bin: RNA processing > pre-mRNA splicing > U2-type-intron-specific major spliceosome
Child terms with annotated genes: RNA processing > pre-mRNA splicing > U2-type-intron-specific major spliceosome > U2 small nuclear ribonucleoprotein particle (snRNP) > protein factor (U2A) (1); RNA processing > pre-mRNA splicing > U2-type-intron-specific major spliceosome > U2 small nuclear ribonucleoprotein particle (snRNP) > snRNP-associated protein (SR140) (1); RNA processing > pre-mRNA splicing > U2-type-intron-specific major spliceosome > U2 small nuclear ribonucleoprotein particle (snRNP) > U2AF pre-RNA splicing auxiliary factor heterodimer (6); RNA processing > pre-mRNA splicing > U2-type-intron-specific major spliceosome > U2 small nuclear ribonucleoprotein particle (snRNP) > protein factor (U2B) (1); RNA processing > pre-mRNA splicing > U2-type-intron-specific major spliceosome > U2 small nuclear ribonucleoprotein particle (snRNP) > splicing factor 3A complex (8); RNA processing > pre-mRNA splicing > U2-type-intron-specific major spliceosome > U2 small nuclear ribonucleoprotein particle (snRNP) > splicing factor 3B complex (11); RNA processing > pre-mRNA splicing > U2-type-intron-specific major spliceosome > U2 small nuclear ribonucleoprotein particle (snRNP) > pre-mRNA splicing factor (PHF5) (3); RNA processing > pre-mRNA splicing > U2-type-intron-specific major spliceosome > U2 small nuclear ribonucleoprotein particle (snRNP) > pre-mRNA splicing factor (SPF30) (2); RNA processing > pre-mRNA splicing > U2-type-intron-specific major spliceosome > U2 small nuclear ribonucleoprotein particle (snRNP) > pre-mRNA splicing factor (SPF31) (1); RNA processing > pre-mRNA splicing > U2-type-intron-specific major spliceosome > U2 small nuclear ribonucleoprotein particle (snRNP) > pre-mRNA splicing factor (SFPS/DRT111) (1); RNA processing > pre-mRNA splicing > U2-type-intron-specific major spliceosome > U2 small nuclear ribonucleoprotein particle (snRNP) > pre-mRNA splicing factor (SF1) (2)
